Organism: Lupinus albus
Source: MapMan bin assignment (PLAZA 5.0)

Genes assigned to this bin (2):
- Lalb_Chr24g0403521
- Lalb_Chr16g0380291

MapMan bin: Phytohormone action > auxin > conjugation and degradation > indole-3-acetic acid dioxygenase
Identifier: 11.2.3.4
Parent bin: Phytohormone action > auxin > conjugation and degradation
